MapMan bin: Carbohydrate metabolism > starch metabolism > degradation > hydrolysis and phosphorolysis > amylase activities > alpha amylase
Species: Utricularia gibba
Database: MapMan bin assignment (PLAZA 5.0)
Identifier: 3.2.3.3.1.1
Parent bin: Carbohydrate metabolism > starch metabolism > degradation > hydrolysis and phosphorolysis > amylase activities

Genes assigned to this bin (3):
- unitig_0.g2095
- unitig_26.g10315
- unitig_26.g9816
